Organism: Medicago truncatula
Source: MapMan bin assignment (PLAZA 5.0)

Genes assigned to this bin (1):
- Medtr3g491820

MapMan bin: RNA biosynthesis > organelle machinery > RNA polymerase activities > plastid-encoded RNA polymerase (PEP) complex > regulatory co-factor components > component TAC7
Identifier: 15.6.1.2.3.2
Parent bin: RNA biosynthesis > organelle machinery > RNA polymerase activities > plastid-encoded RNA polymerase (PEP) complex > regulatory co-factor components
